Dimethylallyl diphosphate biosynthesis in Candidatus Pelagibacter ubique HTCC1062

Class: Isoprenoid biosynthesis. Proteins placed by automatic annotation (unreviewed entries).

Sub-pathway: dimethylallyl diphosphate from (2E)-4-hydroxy-3-methylbutenyl diphosphate
Step 1 of 1: 4-hydroxy-3-methylbut-2-enyl diphosphate reductase (EC 1.17.7.4). Genes: lytB (SAR11_0124, Q4FPE1)
  isopentenyl diphosphate + 2 oxidized [2Fe-2S]-[ferredoxin] + H2O = (2E)-4-hydroxy-3-methylbut-2-enyl diphosphate + 2 reduced [2Fe-2S]-[ferredoxin] + 2 H(+) [RHEA:24488]
  dimethylallyl diphosphate + 2 oxidized [2Fe-2S]-[ferredoxin] + H2O = (2E)-4-hydroxy-3-methylbut-2-enyl diphosphate + 2 reduced [2Fe-2S]-[ferredoxin] + 2 H(+) [RHEA:24825]
